A KEGG organism pathway
Organism: Sciurus carolinensis (gray squirrel) (Eukaryotes > Animals > Mammals > Rodents)
Projected from a reference pathway through KEGG orthologs, so not all of it need apply to this organism.

Interactions and regulation (reference wiring, genes placed by orthology):
* Tgfb1/Tgfb2/Tgfb3 activates Tgfbr1/Tgfbr2.
* Tgfbr1/Tgfbr2 activates Smad3.
* ADP activates Stk11.
* Stk11 activates Prkaa2 group (Prkaa2, Prkaa1, Prkab2, Prkab1, Prkag3, Prkag1, Prkag2) and Foxo1 group (Foxo1, Foxo3, Foxo4, Foxo6) by phosphorylation.
* Prkaa2 group activates Foxo1 group by phosphorylation.
* AMP activates Stk11.
* Smad4 activates Smad3.
* Mapk8/Mapk9/Mapk10 activates Foxo1 group by phosphorylation.
* Stk4 activates Foxo1 group by phosphorylation.
* Nlk inhibits Foxo1 group by phosphorylation.
* Igf1 activates Igf1r.
* Igf1r activates Irs1 group (Irs1, Irs2, Irs4, 124970787 [IRS3]).
* Irs1 group activates Pik3cd group (Pik3cd, Pik3cb, Pik3ca, Pik3r2, Pik3r1).
* Pik3cd group activates Phosphatidylinositol-3,4,5-trisphosphate.
* Phosphatidylinositol-3,4,5-trisphosphate activates Pdpk1.
* Pdpk1 activates Chuk/Ikbkb, Akt3/Akt2/Akt1 and Sgk2/Sgk3/124988613 [SGK1] by phosphorylation.
* Sgk2/Sgk3/124988613 [SGK1] inhibits Foxo1 group by phosphorylation.
* Akt3/Akt2/Akt1 activates Chuk/Ikbkb by phosphorylation.
* Akt3/Akt2/Akt1 inhibits Foxo1 group by phosphorylation.
* Chuk/Ikbkb inhibits Foxo1 group by phosphorylation.
* Chuk/Ikbkb inhibits Pten.
* Pten inhibits Phosphatidylinositol-3,4,5-trisphosphate by dephosphorylation.
* Ins activates Insr.
* Insr activates Irs1 group.
* Setd7 inhibits Foxo1 group by methylation.
* L-Glutamate activates Grm1.
* Grm1 binds Agap2.
* Agap2 indirectly activates Pik3cd group.
* Il6 indirectly activates Stat3.
* Stat3 activates Foxo1 group.
* Il10 indirectly activates Stat3.
* Csnk1e activates Foxo1 group by phosphorylation.
* Mapk12 group (Mapk12, Mapk11, Mapk14, Mapk13, 124978202 [P38]) activates Foxo1 group by phosphorylation.
* Cdk2 inhibits Foxo1 group by phosphorylation.
* Prmt1 activates Foxo1 group by methylation.
* Usp7 inhibits Foxo1 group.
* Foxo1 group induces expression of Ccnb1/Ccnb2/Ccnb3, Ccnd1/Ccnd2, Ccng2, Cdkn2b, Cdkn2d, Cdkn1a, Cdkn1b, Rbl2, Plk1 group (Plk1, Plk2, Plk3, Plk4), Gadd45g/Gadd45b/Gadd45a, Faslg, Tnfsf10, Bcl6, Bnip3, Atg12, Gabarapl2 group (Gabarapl2, Gabarap, Gabarapl1, 124972265 [GABARAP]), Cat, Sod2, Atm, Pck1/Pck2, G6pc1/G6pc3/G6pc2, Il7r, Klf2, S1pr1/S1pr4, Rag1/Rag2, Fbxo25/Fbxo32 and Depp1.
* Egf activates Egfr.
* Egfr activates Grb2.
* Grb2 activates Sos1/Sos2/124974041 [SOS].
* Sos1/Sos2/124974041 [SOS] activates Hras group (Hras, Kras, Nras, 124991017 [KRAS]).
* Hras group activates Braf/Raf1/Araf.
* Braf/Raf1/Araf activates Map2k1/Map2k2 by phosphorylation.
* Map2k1/Map2k2 activates Mapk3/Mapk1 by phosphorylation.
* Mapk3/Mapk1 inhibits Foxo1 group by phosphorylation.

Genes:
* Pik3cd (124963509): phosphatidylinositol 4,5-bisphosphate 3-kinase catalytic subunit delta isoform isoform X1 [K00922; EC 2.7.1.153]
* Pik3cb (124993166): phosphatidylinositol 4,5-bisphosphate 3-kinase catalytic subunit beta isoform [K00922; EC 2.7.1.153]
* Pik3ca (124993330): phosphatidylinositol 4,5-bisphosphate 3-kinase catalytic subunit alpha isoform [K00922; EC 2.7.1.153]
* G6pc1 (124979177): glucose-6-phosphatase catalytic subunit 1 [K01084; EC 3.1.3.9]
* G6pc3 (124980360): glucose-6-phosphatase 3 isoform X1 [K01084; EC 3.1.3.9]
* G6pc2 (124981415): glucose-6-phosphatase 2 isoform X1 [K01084; EC 3.1.3.9]
* Pten (124984679): phosphatidylinositol 3,4,5-trisphosphate 3-phosphatase and dual-specificity protein phosphatase PTEN [K01110; EC 3.1.3.16, 3.1.3.48, 3.1.3.67]
* Pck1 (124970845): phosphoenolpyruvate carboxykinase, cytosolic [GTP] [K01596; EC 4.1.1.32]
* Pck2 (124978312): phosphoenolpyruvate carboxykinase [GTP], mitochondrial isoform X1 [K01596; EC 4.1.1.32]
* Cdk2 (124982038): cyclin-dependent kinase 2 isoform X1 [K02206; EC 2.7.11.22]
* Pik3r2 (124968815): phosphatidylinositol 3-kinase regulatory subunit beta [K02649]
* Pik3r1 (124986648): phosphatidylinositol 3-kinase regulatory subunit alpha isoform X1 [K02649]
* Hras (124958599): GTPase HRas isoform X1 [K02833]
* Sos1 (124963384): son of sevenless [K03099]
* 124974041: son of sevenless [K03099]
* Sos2 (124977045): son of sevenless [K03099]
* Cat (124959884): catalase [K03781; EC 1.11.1.6]
* Skp2 (124986905): S-phase kinase-associated protein 2 [K03875]
* S1pr1 (124964025): sphingosine 1-phosphate receptor 1 [K04288]
* S1pr4 (124969531): sphingosine 1-phosphate receptor 4 [K04293]
* Egf (124994951): epidermal growth factor [K04357]
* Egfr (124990601): epidermal growth factor receptor isoform X1 [K04361; EC 2.7.10.1]
* Grb2 (124980188): growth factor receptor-bound protein 2 [K04364]
* Braf (124990234): LOW QUALITY PROTEIN: serine/threonine-protein kinase B-raf-like [K04365; EC 2.7.11.1]
* Raf1 (124971006): RAF proto-oncogene serine/threonine-protein kinase isoform X1 [K04366; EC 2.7.11.1]
* Map2k1 (124977990): dual specificity mitogen-activated protein kinase kinase 1 [K04368; EC 2.7.12.2]
* Map2k2 (124969568): dual specificity mitogen-activated protein kinase kinase 2 [K04369; EC 2.7.12.2]
* Mapk3 (124970294): mitogen-activated protein kinase 3 [K04371; EC 2.7.11.24]
* Mapk1 (124990635): LOW QUALITY PROTEIN: mitogen-activated protein kinase 1-like [K04371; EC 2.7.11.24]
* Tgfbr2 (124968435): TGF-beta receptor type-2 [K04388; EC 2.7.11.30]
* Faslg (124962014): tumor necrosis factor ligand superfamily member 6 [K04389]
* Gadd45g (124965544): growth arrest and DNA damage-inducible protein GADD45 gamma [K04402]
* Gadd45b (124968653): growth arrest and DNA damage-inducible protein GADD45 beta isoform X1 [K04402]
* Gadd45a (124987492): growth arrest and DNA damage-inducible protein GADD45 alpha [K04402]
* Stk4 (124977469): serine/threonine kinase 4 [K04411]
* Mapk8 (124984745): mitogen-activated protein kinase 8 isoform X1 [K04440; EC 2.7.11.24]
* Mapk9 (124986765): mitogen-activated protein kinase 9 isoform X1 [K04440; EC 2.7.11.24]
* Mapk10 (124994121): mitogen-activated protein kinase 10 isoform X1 [K04440; EC 2.7.11.24]
* 124978202: mitogen-activated protein kinase 14-like isoform X1 [K04441; EC 2.7.11.24]
* Mapk12 (124982485): mitogen-activated protein kinase 12 isoform X1 [K04441; EC 2.7.11.24]
* Mapk11 (124982486): LOW QUALITY PROTEIN: mitogen-activated protein kinase 11-like [K04441; EC 2.7.11.24]
* Mapk14 (124988515): mitogen-activated protein kinase 14 isoform X1 [K04441; EC 2.7.11.24]
* Mapk13 (124989076): mitogen-activated protein kinase 13 [K04441; EC 2.7.11.24]
* Akt3 (124962260): LOW QUALITY PROTEIN: RAC-gamma serine/threonine-protein kinase-like [K04456; EC 2.7.11.1]
* Akt2 (124966582): RAC-beta serine/threonine-protein kinase [K04456; EC 2.7.11.1]
* Akt1 (124976076): RAC-alpha serine/threonine-protein kinase [K04456; EC 2.7.11.1]
* Chuk (124985256): inhibitor of nuclear factor kappa-B kinase subunit alpha isoform X1 [K04467; EC 2.7.11.10]
* Nlk (124980470): serine/threonine-protein kinase NLK [K04468; EC 2.7.11.24]
* Crebbp (124969981): CREB-binding protein isoform X1 [K04498; EC 2.3.1.48]
* Ep300 (124982357): histone acetyltransferase p300 isoform X1 [K04498; EC 2.3.1.48]
* Smad4 (124965442): mothers against decapentaplegic homolog 4 [K04501]
* Ccnd1 (124958520): G1/S-specific cyclin-D1 [K04503]
* Ins (124960685): insulin [K04526]
* Insr (124968393): insulin receptor isoform X1 [K04527; EC 2.7.10.1]
* Sod2 (124988793): superoxide dismutase [Mn], mitochondrial [K04564; EC 1.15.1.1]
* Grm1 (124989681): metabotropic glutamate receptor 1 isoform X1 [K04603]
* Tgfbr1 (124964432): TGF-beta receptor type-1 isoform X1 [K04674; EC 2.7.11.30]
* Cdkn2b (124964289): cyclin-dependent kinase inhibitor 2B [K04685]
* Stat3 (124978933): signal transducer and activator of transcription 3 [K04692]
* Tnfsf10 (124993468): tumor necrosis factor ligand superfamily member 10-like isoform X1 [K04721]
* Atm (124958109): LOW QUALITY PROTEIN: serine-protein kinase ATM-like [K04728; EC 2.7.11.1]
* Il7r (124987542): interleukin-7 receptor subunit alpha-like [K05072]
* Igf1r (124978062): insulin-like growth factor 1 receptor [K05087; EC 2.7.10.1]
* Il6 (124990183): interleukin 6 [K05405]
* Il10 (124961999): interleukin 10 [K05443]
* Igf1 (124983128): insulin-like growth factor 1 [K05459]
* Ccnb1 (124987022): G2\/mitotic-specific cyclin-B1 [K05868]
* Pdpk1 (124970168): 3-phosphoinositide-dependent protein kinase 1 isoform X1 [K06276; EC 2.7.11.1]
* Cdkn2d (124969363): cyclin-dependent kinase inhibitor 2D [K06623]
* Cdkn1b (124983239): cyclin-dependent kinase inhibitor 1B [K06624]
* Cdkn1a (124989493): cyclin-dependent kinase inhibitor 1A [K06625]
* Plk1 (124970412): serine/threonine-protein kinase PLK1 [K06631; EC 2.7.11.21]
* 124971738: E3 ubiquitin-protein ligase Mdm2-like [K06643; EC 2.3.2.27]
* Mdm2 (124983594): E3 ubiquitin-protein ligase Mdm2 isoform X1 [K06643; EC 2.3.2.27]
* Irs2 (124984569): insulin receptor substrate 2 [K07187]
* Slc2a4 (124980544): MFS transporter, SP family, solute carrier family 2 (facilitated glucose transporter), member 4 [K07191]
* Prkaa2 (124983683): 5'-AMP-activated protein kinase catalytic subunit alpha-2 isoform X1 [K07198; EC 2.7.11.31]
* Prkaa1 (124987007): 5'-AMP-activated protein kinase catalytic subunit alpha-1 isoform X1 [K07198; EC 2.7.11.31]
* Prkab2 (124960770): 5'-AMP-activated protein kinase, regulatory beta subunit [K07199]
* Prkab1 (124990233): 5'-AMP-activated protein kinase, regulatory beta subunit [K07199]
* Prkag3 (124980693): 5'-AMP-activated protein kinase, regulatory gamma subunit [K07200]
* Prkag1 (124983681): 5'-AMP-activated protein kinase, regulatory gamma subunit [K07200]
* Prkag2 (124990239): 5'-AMP-activated protein kinase, regulatory gamma subunit [K07200]
* Foxo1 (124985154): forkhead box protein O1 [K07201]
* Ikbkb (124983354): inhibitor of nuclear factor kappa-B kinase subunit beta isoform X1 [K07209; EC 2.7.11.10]
* Stk11 (124968687): serine/threonine-protein kinase STK11 isoform X1 [K07298; EC 2.7.11.1]
* Kras (124982118): GTPase KRas isoform X1 [K07827]
* 124991017: GTPase KRas-like [K07827]
* Nras (124962389): GTPase NRas [K07828]
* Atg12 (124986713): ubiquitin-like protein ATG12 isoform X1 [K08336]
* Gabarapl2 (124966514): gamma-aminobutyric acid receptor-associated protein-like 2 [K08341]
* 124972265: gamma-aminobutyric acid receptor-associated protein-like isoform X1 [K08341]
* Gabarap (124979597): gamma-aminobutyric acid receptor-associated protein [K08341]
* Gabarapl1 (124982440): gamma-aminobutyric acid receptor-associated protein-like 1 [K08341]
* Araf (124971762): serine/threonine-protein kinase A-Raf [K08845; EC 2.7.11.1]
* Plk2 (124987460): serine/threonine-protein kinase PLK2 [K08861; EC 2.7.11.21]
* Plk3 (124978982): serine/threonine-protein kinase PLK3 [K08862; EC 2.7.11.21]
* Plk4 (124994502): serine/threonine-protein kinase PLK4 [K08863; EC 2.7.11.21]
* Csnk1e (124982481): casein kinase I isoform X1 [K08960; EC 2.7.11.1]
* Foxg1 (124977298): forkhead box protein G [K09385]
* Foxo3 (124989730): forkhead box protein O3 [K09408]
* Ccng2 (124994972): cyclin-G2 [K10146]
* Ccnd2 (124982598): G1/S-specific cyclin-D2 [K10151]
* Fbxo25 (124983229): F-box only protein 25 isoform X1 [K10305]
* Fbxo32 (124985818): F-box only protein 32 [K10305]
* Rag1 (124958111): V(D)J recombination-activating protein 1 [K10628; EC 2.3.2.27]
* Rag2 (124958024): recombination-activating protein 2 [K10988]
* Sirt1 (124985129): NAD-dependent protein deacetylase sirtuin-1 isoform X1 [K11411; EC 2.3.1.286]
* Setd7 (124994431): histone-lysine N-methyltransferase SETD7 isoform X1 [K11431; EC 2.1.1.364]
* Prmt1 (124967527): protein arginine N-methyltransferase 1 isoform X1 [K11434; EC 2.1.1.319]
* Usp7 (124970245): ubiquitin carboxyl-terminal hydrolase 7 isoform X1 [K11838; EC 3.4.19.12]
* Foxo4 (124972667): forkhead box protein O4 [K12358]
* 124988613: serine/threonine-protein kinase Sgk1 isoform X1 [K13302; EC 2.7.11.1]
* Sgk2 (124978013): serine/threonine-protein kinase Sgk2 isoform X1 [K13303; EC 2.7.11.1]
* Sgk3 (124958635): serine/threonine-protein kinase Sgk3 isoform X1 [K13304; EC 2.7.11.1]
* Tgfb1 (124967085): transforming growth factor beta-1 proprotein isoform X1 [K13375]
* Tgfb2 (124962328): transforming growth factor beta-2 [K13376]
* Tgfb3 (124977343): transforming growth factor beta-3 [K13377]
* Bnip3 (124985247): BCL2/adenovirus E1B 19 kDa protein-interacting protein 3 [K15464]
* Bcl6 (124992595): B-cell lymphoma 6 protein [K15618]
* Irs1 (124979751): insulin receptor substrate 1 [K16172]
* Rbl2 (124966292): retinoblastoma-like protein 2 [K16332]
* 124970787: insulin receptor substrate 3 [K17445]
* Irs4 (124972126): insulin receptor substrate 4 [K17446]
* Klf2 (124969298): krueppel-like factor 2 [K17845]
* Foxo6 (124989727): forkhead box protein O6 [K17847]
* Agap2 (124982229): arf-GAP with GTPase, ANK repeat and PH domain-containing protein 2 isoform X1 [K17848]
* Ccnb2 (124970575): G2\/mitotic-specific cyclin-B2 [K21770]
* Ccnb3 (124972154): G2\/mitotic-specific cyclin-B3-like [K21771]
* Smad3 (124973148): mothers against decapentaplegic homolog 3 [K23605]
* Depp1 (124984575): protein DEPP1 [K27679]

Name of this pathway: FoxO signaling pathway - Sciurus carolinensis (gray squirrel)
KEGG pathway ncar04068
Class: Environmental Information Processing > Signal transduction
